Fatty Acid Degradation in Nocardia thailandica NBRC 100428
Subsystem of EMBL GEMs Nocardia thailandica NBRC 100428, a genome-scale metabolic model of Nocardia thailandica NBRC 100428. It holds 3 reactions and 11 genes.
The model file names no subsystems; reactions are grouped by the subsystem or pathway that their identifiers have in BiGG, VMH, KEGG or MetaCyc, so a group may be only a fragment of its pathway.

1. Acyl-CoA dehydrogenase (butanoyl-CoA), EC 1.3.99.2
   Crotonoyl-CoA + H+ + NADH => Butanoyl-CoA + NAD+  (cytosol)
   Genes: WP_043648383.1 or WP_043651602.1 or WP_043652878.1 or WP_043653079.1 or WP_043658311.1

2. Acyl-CoA dehydrogenase (hexanoyl-CoA), EC 1.3.1.44
   H+ + Trans-Hex-2-enoyl-CoA + NADH => Hexanoyl-CoA (n-C6:0CoA) + NAD+  (cytosol)
   Genes: WP_043648383.1 or WP_043652878.1 or WP_043653079.1

3. Fatty acid  CoA ligase  tetradecanoate
   ATP + CoA + Tetradecanoate (n-C14:0) => AMP + Diphosphate + Tetradecanoyl-CoA (n-C14:0CoA)  (cytosol)
   Genes: WP_043651362.1 or WP_043652233.1 or WP_043655014.1 or WP_043656701.1 or WP_043658140.1 or WP_052313581.1

Genes: WP_043648383.1, WP_043651602.1, WP_043652878.1, WP_043653079.1, WP_043658311.1, WP_043651362.1, WP_043652233.1, WP_043655014.1, WP_043656701.1, WP_043658140.1, WP_052313581.1